# Cytoskeleton organisation > microtubular network > microtubule Tubulin heterodimer formation > Augmin gamma-Tubulin Ring Complex recruiting complex > component AUG7

Organism: Selaginella moellendorffii
Source: MapMan bin assignment (PLAZA 5.0)

Genes assigned to this bin (1):
- SMO266G0007

Identifier: 20.1.2.2.7
Parent bin: Cytoskeleton organisation > microtubular network > microtubule Tubulin heterodimer formation > Augmin gamma-Tubulin Ring Complex recruiting complex
